AMP biosynthesis via salvage pathway in Aspergillus versicolor CBS 583.65

Class: Purine metabolism. Proteins placed by automatic annotation (unreviewed entries).

Sub-pathway: AMP from adenine
Step 1 of 1: adenine phosphoribosyltransferase (EC 2.4.2.7). Genes: ASPVEDRAFT_89914 (A0A1L9Q4J9)
  AMP + diphosphate = 5-phospho-alpha-D-ribose 1-diphosphate + adenine [RHEA:16609]

Sub-pathway: AMP from adenosine
Step 1 of 1: adenosine kinase (EC 2.7.1.20). Genes: ASPVEDRAFT_38471 (A0A1L9PBW6)
  adenosine + ATP = AMP + ADP + H(+) [RHEA:20824]
